A KEGG organism pathway
Organism: Mycoplasmopsis verecunda (Prokaryotes > Bacteria > Mycoplasmatota > Mycoplasmopsis)
Projected from a reference pathway through KEGG orthologs, so not all of it need apply to this organism.

## Genes
  SAM46_01890: single-stranded DNA-binding protein [K03111]
  SAM46_02845: toprim domain-containing protein [K06187]
  recA (SAM46_00400): recombinase RecA [K03553]
  ruvA (SAM46_00785): Holliday junction branch migration protein RuvA [K03550]
  ruvB (SAM46_00780): Holliday junction branch migration DNA helicase RuvB [K03551; EC 5.6.2.4]
  SAM46_03650: AAA family ATPase [K03581; EC 3.1.11.5]
  dnaE (SAM46_01760): DNA polymerase III subunit alpha [K02337; EC 2.7.7.7]
  SAM46_00390: PolC-type DNA polymerase III [K03763; EC 2.7.7.7]
  SAM46_00010: hypothetical protein [K02338; EC 2.7.7.7]
  dnaX (SAM46_02855): DNA polymerase III subunit gamma/tau [K02343; EC 2.7.7.7]
  SAM46_00805: hypothetical protein [K02340; EC 2.7.7.7]
  SAM46_00235: exonuclease domain-containing protein [K02342; EC 2.7.7.7]

This pathway is Homologous recombination - Mycoplasmopsis verecunda.
KEGG pathway mver03440
Class: Genetic Information Processing > Replication and repair
